Phenylalanine metabolism - Allostella sp. ATCC 35155
KEGG pathway stel00360
Organism: Allostella sp. ATCC 35155 (Prokaryotes > Bacteria > Alphaproteobacteria > Allostella)
Projected from a reference pathway through KEGG orthologs, so not all of it need apply to this organism.
Class: Metabolism > Amino acid metabolism

## Phenylacetate degradation, phenylaxetate => acetyl-CoA/succinyl-CoA (module M00878, partly present)
1. Phenylacetic acid => Phenylacetyl-CoA. ATP + Phenylacetic acid + CoA <=> AMP + Diphosphate + Phenylacetyl-CoA (R02539, EC 6.2.1.30). Catalysed by phenylacetate-CoA ligase: STAQ_36010, STAQ_49790.
2. Phenylacetyl-CoA => 2-(1,2-Epoxy-1,2-dihydrophenyl)acetyl-CoA. Reaction R09838. No gene is listed for this step.
3. 2-(1,2-Epoxy-1,2-dihydrophenyl)acetyl-CoA <=> 2-Oxepin-2(3H)-ylideneacetyl-CoA (R09837, EC 5.3.3.18). Catalysed by 2-(1,2-epoxy-1,2-dihydrophenyl)acetyl-CoA isomerase: STAQ_13610.
4. 2-Oxepin-2(3H)-ylideneacetyl-CoA => 3-Oxo-5,6-dehydrosuberyl-CoA semialdehyde. Reaction R09836. No gene is listed for this step.
5. 3-Oxo-5,6-dehydrosuberyl-CoA semialdehyde => 3-Oxo-5,6-dehydrosuberyl-CoA. Reaction R09820. No gene is listed for this step.
6. 3-Oxo-5,6-dehydrosuberyl-CoA => 5-Carboxy-2-pentenoyl-CoA. 3-Oxo-5,6-dehydrosuberyl-CoA + CoA <=> 5-Carboxy-2-pentenoyl-CoA + Acetyl-CoA (R09839, EC 2.3.1.223). Catalysed by 2-(1,2-epoxy-1,2-dihydrophenyl)acetyl-CoA isomerase: STAQ_13610.
7. 5-Carboxy-2-pentenoyl-CoA => (3S)-3-Hydroxyadipyl-CoA. 5-Carboxy-2-pentenoyl-CoA + H2O <=> (3S)-3-Hydroxyadipyl-CoA (R06942, EC 4.2.1.17). Catalysed by enoyl-CoA hydratase: STAQ_50570.
8. (3S)-3-Hydroxyadipyl-CoA => 3-Oxoadipyl-CoA. (3S)-3-Hydroxyadipyl-CoA + NAD+ <=> 3-Oxoadipyl-CoA + NADH + H+ (R06941, EC 1.1.1.157). Catalysed by 3-hydroxybutyryl-CoA dehydrogenase: STAQ_37650, STAQ_44190, STAQ_50400, STAQ_33510.
9. 3-Oxoadipyl-CoA => Succinyl-CoA. Reaction R00829. No gene is listed for this step.

## Further reactions
  Phenyllactate <=> Phenylpyruvate. Phenyllactate + NAD+ <=> Phenylpyruvate + NADH + H+ (R01370, EC 1.1.1.237). Catalysed by hydroxycarboxylate dehydrogenase B: STAQ_46330, STAQ_17320.
  Phenylpyruvate <=> L-Phenylalanine. L-Phenylalanine + 2-Oxoglutarate <=> Phenylpyruvate + L-Glutamate (R00694, EC 2.6.1.1, 2.6.1.9). Catalysed by aspartate aminotransferase: aatA (STAQ_06150), STAQ_23230; histidinol-phosphate aminotransferase: hisC_2 (STAQ_44550), hisC_1 (STAQ_04000).
  D-Phenylalanine <=> Phenylpyruvate. D-Phenylalanine + 2-Oxoglutarate <=> Phenylpyruvate + D-Glutamate (R01582, EC 2.6.1.21). Catalysed by D-alanine transaminase: STAQ_23580.
  2-Phenylacetamide => Phenylacetic acid. 2-Phenylacetamide + H2O <=> Phenylacetic acid + Ammonia (R02540, EC 3.5.1.4). Catalysed by amidase: STAQ_43530, STAQ_47710, bam (STAQ_07030), STAQ_25540, STAQ_30290, STAQ_45050.
  L-Phenylalanine => 2-Phenylacetamide. L-Phenylalanine + Oxygen <=> 2-Phenylacetamide + CO2 (R00698, EC 1.11.1.21). Catalysed by catalase-peroxidase: katG (STAQ_09200).
  Phenethylamine <=> Phenylacetaldehyde. Phenethylamine + Oxygen + H2O <=> Phenylacetaldehyde + Ammonia + Hydrogen peroxide (R02613, EC 1.4.3.21, 1.4.3.4). Catalysed by monoamine oxidase: STAQ_33470; primary-amine oxidase: STAQ_21100.
  Phenyllactate <=> Phenylpyruvate. Phenyllactate + NADP+ <=> Phenylpyruvate + NADPH + H+ (R01371, EC 1.1.1.237). Catalysed by hydroxycarboxylate dehydrogenase B: STAQ_46330, STAQ_17320.
